A KEGG organism pathway
Organism: Aotus nancymaae (Ma's night monkey) (Eukaryotes > Animals > Mammals > Primates)
The steps and any description are KEGG's general ones. This genome's genes are matched to them by orthology.

Interactions and regulation (reference wiring, genes placed by orthology)
  NCBP1 binds NCBP2/NCBP2L and UPF1.
  NUDT21/135269932 [NUDT21] binds CPSF6/CPSF7.
  CLP1 binds PCF11.
  The complex of FIP1L1 + CPSF3 + CPSF2 + CPSF1 + CPSF4L/CPSF4 binds the complex of WDR33 + 135273123 [WDR82] + PPP1CA group (PPP1CA, PPP1CC, PPP1CB, 105724343 [PPP1C]) + SSU72/105716936 [SSU72].
  SYMPK binds the complex of CSTF1 + CSTF2/CSTF2T + CSTF3.
  DAZAP1 group (DAZAP1, MSI2, MSI1, 135275669 [MSI]) binds PABPC4 group (PABPC4, PABPC4L, PABPC1, PABPC5, PABPC1L, 105704773 [PABPC], 105711402 [PABPC], 105727630 [PABPC], 110568733 [PABPC], 110568781 [PABPC], 135273820 [PABPC], 135273821 [PABPC]).
  ETF1/105732120 [ETF1] binds the complex of UPF1 + UPF2 + UPF3A/UPF3B/110569271 [UPF3].
  The complex of UPF1 + UPF2 + UPF3A/UPF3B/110569271 [UPF3] binds GSPT2/GSPT1.
  GSPT2/GSPT1 binds PABPC4 group.
  SMG1 binds PPP2CA group (PPP2CA, PPP2CB, PPP2R1A, PPP2R1B, PPP2R2C, PPP2R2A, PPP2R2B, PPP2R2D, PPP2R3A, PPP2R3C, PPP2R3B, PPP2R5D, PPP2R5A, PPP2R5B, PPP2R5E, PPP2R5C, 105733584 [PPP2C], 110567995 [PPP2C], 105710763 [PPP2R3], 135269244 [PPP2R5], 135273394 [PPP2R5], 135273403 [PPP2R5], 135273425 [PPP2R5], 135274218 [PPP2R5]) and SMG7.
  SMG1 activates UPF1 by phosphorylation and binding.
  SMG7 binds SMG5 and UPF1.
  SMG5 binds UPF1.
  PPP2CA group binds SMG5 and SMG6.
  SMG6 binds UPF1.
  HBS1L binds PELO.

Genes
  RNMT (105730984): mRNA (guanine-N7-)-methyltransferase [K00565; EC 2.1.1.56]
  105732120: peptide chain release factor subunit 1 [K03265]
  ETF1 (105733625): peptide chain release factor subunit 1 [K03265]
  GSPT2 (105709548): peptide chain release factor subunit 3 [K03267]
  GSPT1 (105717850): peptide chain release factor subunit 3 [K03267]
  PPP2R1A (105723942): serine/threonine-protein phosphatase 2A regulatory subunit A [K03456]
  PPP2R1B (105729621): serine/threonine-protein phosphatase 2A regulatory subunit A [K03456]
  PPP2R2C (105705203): serine/threonine-protein phosphatase 2A regulatory subunit B [K04354]
  PPP2R2A (105705398): serine/threonine-protein phosphatase 2A regulatory subunit B [K04354]
  PPP2R2B (105720286): serine/threonine-protein phosphatase 2A regulatory subunit B [K04354]
  PPP2R2D (105732895): serine/threonine-protein phosphatase 2A regulatory subunit B [K04354]
  PPP2CA (105715699): (RefSeq) serine/threonine-protein phosphatase 2A catalytic subunit alpha isoform isoform X1 [K04382; EC 3.1.3.16]
  PPP2CB (105728422): (RefSeq) serine/threonine-protein phosphatase 2A catalytic subunit beta isoform [K04382; EC 3.1.3.16]
  105733584: serine/threonine-protein phosphatase 2A catalytic subunit alpha isoform-like [K04382; EC 3.1.3.16]
  110567995: serine/threonine-protein phosphatase 2A catalytic subunit beta isoform-like [K04382; EC 3.1.3.16]
  SYMPK (105713109): symplekin [K06100]
  PPP1CA (105717609): serine/threonine-protein phosphatase PP1-alpha catalytic subunit [K06269; EC 3.1.3.16]
  105724343: serine\/threonine-protein phosphatase PP1-gamma catalytic subunit-like [K06269; EC 3.1.3.16]
  PPP1CC (105728614): serine/threonine-protein phosphatase PP1-gamma catalytic subunit [K06269; EC 3.1.3.16]
  PPP1CB (105733161): serine/threonine-protein phosphatase PP1-beta catalytic subunit [K06269; EC 3.1.3.16]
  PELO (105715271): protein pelota [K06965]
  SMG1 (105725554): serine/threonine-protein kinase SMG1 [K08873; EC 2.7.11.1]
  SMG6 (105714376): protein SMG6 [K11124; EC 3.1.-.-]
  SMG5 (105715449): protein SMG5 [K11125]
  105710763: serine/threonine-protein phosphatase 2A regulatory subunit B'' [K11583]
  PPP2R3A (105716497): serine/threonine-protein phosphatase 2A regulatory subunit B'' [K11583]
  PPP2R3C (105728514): serine/threonine-protein phosphatase 2A regulatory subunit B'' [K11583]
  PPP2R3B (135272549): serine/threonine-protein phosphatase 2A regulatory subunit B'' [K11583]
  PPP2R5D (105714644): serine/threonine-protein phosphatase 2A regulatory subunit B' [K11584]
  PPP2R5A (105722233): serine/threonine-protein phosphatase 2A regulatory subunit B' [K11584]
  PPP2R5B (105724451): serine/threonine-protein phosphatase 2A regulatory subunit B' [K11584]
  PPP2R5E (105725193): serine/threonine-protein phosphatase 2A regulatory subunit B' [K11584]
  PPP2R5C (105730180): serine/threonine-protein phosphatase 2A regulatory subunit B' [K11584]
  135269244: serine/threonine-protein phosphatase 2A regulatory subunit B' [K11584]
  135273394: serine/threonine-protein phosphatase 2A regulatory subunit B' [K11584]
  135273403: serine/threonine-protein phosphatase 2A regulatory subunit B' [K11584]
  135273425: serine/threonine-protein phosphatase 2A regulatory subunit B' [K11584]
  135274218: serine/threonine-protein phosphatase 2A regulatory subunit B' [K11584]
  DDX39B (105706392): (RefSeq) spliceosome RNA helicase DDX39B [K12812; EC 5.6.2.7]
  ACIN1 (105727140): (RefSeq) apoptotic chromatin condensation inducer in the nucleus isoform X1 [K12875]
  RBM8A (105730633): (RefSeq) RNA-binding protein 8A isoform X1 [K12876]
  MAGOH (105710424): (RefSeq) protein mago nashi homolog [K12877]
  MAGOHB (105733746): (RefSeq) protein mago nashi homolog 2 [K12877]
  110569003: protein mago nashi homolog 2-like [K12877]
  ALYREF (105717513): (RefSeq) THO complex subunit 4 [K12881]
  NCBP1 (105733362): (RefSeq) nuclear cap-binding protein subunit 1 isoform X4 [K12882]
  NCBP2 (105705242): (RefSeq) nuclear cap-binding protein subunit 2 isoform X1 [K12883]
  NCBP2L (110569439): (RefSeq) nuclear cap-binding protein subunit 2-like [K12883]
  EIF4A3 (105717500): (RefSeq) eukaryotic initiation factor 4A-III [K13025; EC 5.6.2.7]
  FUS (105729277): (RefSeq) RNA-binding protein FUS isoform X3 [K13098]
  110569273: LOW QUALITY PROTEIN: RNA-binding protein FUS-like [K13098]
  PNN (105728754): (RefSeq) pinin [K13114]
  105704773: polyadenylate-binding protein 4-like [K13126]
  PABPC4 (105708012): polyadenylate-binding protein 4 isoform X1 [K13126]
  PABPC4L (105710750): polyadenylate-binding protein 4-like [K13126]
  105711402: polyadenylate-binding protein 1-like 2 [K13126]
  PABPC1 (105719668): polyadenylate-binding protein 1 [K13126]
  PABPC5 (105725508): polyadenylate-binding protein 5 [K13126]
  PABPC1L (105727440): polyadenylate-binding protein 1-like isoform X2 [K13126]
  105727630: LOW QUALITY PROTEIN: polyadenylate-binding protein 1-like [K13126]
  110568733: polyadenylate-binding protein 4-like isoform X1 [K13126]
  110568781: polyadenylate-binding protein 1-like 2 [K13126]
  135273820: polyadenylate-binding protein 1-like isoform X1 [K13126]
  135273821: polyadenylate-binding protein 1-like isoform X1 [K13126]
  SRRM1 (105708519): (RefSeq) serine\/arginine repetitive matrix protein 1 isoform X1 [K13171]
  RNGTT (105711464): mRNA-capping enzyme [K13917; EC 2.7.7.50, 3.6.1.74]
  NXT1 (105707545): NTF2-related export protein 1/2 [K14285]
  NXT2 (105716873): NTF2-related export protein 1/2 [K14285]
  PYM1 (105715922): partner of Y14 and mago [K14294]
  CASC3 (105717083): protein CASC3 [K14323]
  RNPS1 (105709730): RNA-binding protein with serine-rich domain 1 [K14325]
  UPF1 (105711027): regulator of nonsense transcripts 1 [K14326; EC 5.6.2.5, 5.6.2.3]
  UPF2 (105710912): regulator of nonsense transcripts 2 [K14327]
  UPF3A (105707565): regulator of nonsense transcripts 3 [K14328]
  UPF3B (105733331): regulator of nonsense transcripts 3 [K14328]
  110569271: regulator of nonsense transcripts 3 [K14328]
  PAPOLB (105719494): poly(A) polymerase [K14376; EC 2.7.7.19]
  PAPOLA (105730208): poly(A) polymerase [K14376; EC 2.7.7.19]
  PAPOLG (105734423): poly(A) polymerase [K14376; EC 2.7.7.19]
  105727279: polyadenylate-binding protein 2 [K14396]
  NUDT21 (105714054): cleavage and polyadenylation specificity factor subunit 5 [K14397]
  135269932: cleavage and polyadenylation specificity factor subunit 5 [K14397]
  CPSF6 (105709392): cleavage and polyadenylation specificity factor subunit 6/7 [K14398]
  CPSF7 (105718618): cleavage and polyadenylation specificity factor subunit 6/7 [K14398]
  CLP1 (105733833): polyribonucleotide 5'-hydroxyl-kinase [K14399; EC 2.7.1.78]
  PCF11 (105728960): pre-mRNA cleavage complex 2 protein Pcf11 [K14400]
  CPSF1 (105731507): cleavage and polyadenylation specificity factor subunit 1 [K14401]
  CPSF2 (105717772): cleavage and polyadenylation specificity factor subunit 2 [K14402]
  CPSF3 (105707757): cleavage and polyadenylation specificity factor subunit 3 [K14403; EC 3.1.27.-]
  CPSF4L (105718280): cleavage and polyadenylation specificity factor subunit 4 [K14404]
  CPSF4 (105719443): cleavage and polyadenylation specificity factor subunit 4 [K14404]
  FIP1L1 (105709257): pre-mRNA 3'-end-processing factor FIP1 [K14405]
  CSTF1 (105727541): cleavage stimulation factor subunit 1 [K14406]
  CSTF2 (105725112): cleavage stimulation factor subunit 2 [K14407]
  CSTF2T (105727595): cleavage stimulation factor subunit 2 [K14407]
  CSTF3 (105717253): cleavage stimulation factor subunit 3 [K14408]
  SMG7 (105711589): protein SMG7 [K14409]
  DAZAP1 (105705993): RNA-binding protein Musashi [K14411]
  MSI2 (105722791): RNA-binding protein Musashi [K14411]
  MSI1 (105728550): RNA-binding protein Musashi [K14411]
  135275669: RNA-binding protein Musashi [K14411]
  HBS1L (105732384): elongation factor 1 alpha-like protein [K14416]
  135273123: WD repeat-containing protein 82-like [K14962]
  WDR33 (105724005): polyadenylation factor subunit 2 [K15542]
  105716936: RNA polymerase II subunit A C-terminal domain phosphatase SSU72 [K15544; EC 3.1.3.16]
  SSU72 (105727790): RNA polymerase II subunit A C-terminal domain phosphatase SSU72 [K15544; EC 3.1.3.16]
  105706798: ATP-dependent RNA helicase DDX19/DBP5 [K18655; EC 5.6.2.7]
  DDX19A (105706799): ATP-dependent RNA helicase DDX19/DBP5 [K18655; EC 5.6.2.7]
  GLE1 (105721034): nucleoporin GLE1 [K18723]
  TARDBP (105731787): TAR DNA-binding protein 43 [K23600]

This pathway is mRNA surveillance pathway - Aotus nancymaae (Ma's night monkey).
KEGG pathway anan03015
Class: Genetic Information Processing > Translation
